EMBL GEMs Tepidimonas taiwanensis VT154 175: Valine, leucine, and isoleucine metabolism
Organism: Tepidimonas taiwanensis VT154 175
18 reactions and 13 genes.
The model file names no subsystems; reactions are grouped by the subsystem or pathway that their identifiers have in BiGG, VMH, KEGG or MetaCyc, so a group may be only a fragment of its pathway.

1. 3-hydroxyisobutyryl-CoA hydrolase, EC 3.1.2.4
   H2O + (S)-3-Hydroxyisobutyryl-CoA -> CoA + H+ + 3-Hydroxy-2-methylpropanoate  (cytosol)

2. 3-hydroxyisobutyrate dehydrogenase, EC 1.1.1.35
   NAD+ + 3-Hydroxy-2-methylpropanoate -> H+ + NADH + (S)-Methylmalonate semialdehyde  (cytosol)
   Genes: WP_043700736.1

3. Acetolactate synthase, EC 2.2.1.6
   H+ + 2 Pyruvate -> (S)-2-Acetolactate + CO2  (cytosol)
   Genes: WP_043701714.1 and WP_043701716.1

4. Ketol-acid reductoisomerase (2,3-dihydroxy-3-methylbutanoate), EC 1.1.1.86
   (R)-2,3-Dihydroxy-3-methylbutanoate + NADP+ <-> (S)-2-Acetolactate + H+ + NADPH  (cytosol)
   Genes: WP_043701718.1

5. Acyl CoA dehydrogenase  isobutyryl CoA, EC 1.3.99.2
   O2 + 2 Isobutyryl-CoA -> 2 H2O + 2 2-Methylprop-2-enoyl-CoA  (cytosol)

6. Dihydroxy-acid dehydratase (2,3-dihydroxy-3-methylbutanoate), EC 4.2.1.9
   (R)-2,3-Dihydroxy-3-methylbutanoate -> 3-Methyl-2-oxobutanoate + H2O  (cytosol)
   Genes: WP_043697903.1 or WP_043704227.1

7. 2-isopropylmalate synthase, EC 2.3.3.13
   3-Methyl-2-oxobutanoate + Acetyl-CoA + H2O -> 3-Carboxy-3-hydroxy-4-methylpentanoate + CoA + H+  (cytosol)
   Genes: WP_043701724.1

8. 2-isopropylmalate hydratase, EC 4.2.1.33
   2-Isopropylmaleate + H2O <-> 3-Carboxy-3-hydroxy-4-methylpentanoate  (cytosol)
   Genes: WP_043703797.1 and WP_043703799.1

9. Valine transaminase, EC 2.6.1.6
   2-Oxoglutarate + L-Valine <-> 3-Methyl-2-oxobutanoate + L-Glutamate  (cytosol)
   Genes: WP_043698171.1

10. Isoleucine transaminase, EC 2.6.1.42
   2-Oxoglutarate + L-Isoleucine <-> (S)-3-Methyl-2-oxopentanoate + L-Glutamate  (cytosol)
   Genes: WP_043698171.1

11. Leucine transaminase (irreversible), EC 2.6.1.67
   4-Methyl-2-oxopentanoate + L-Glutamate -> 2-Oxoglutarate + L-Leucine  (cytosol)
   Genes: WP_043698171.1

12. 3-isopropylmalate dehydrogenase, EC 1.1.1.85
   3-Carboxy-2-hydroxy-4-methylpentanoate + NAD+ -> 3-Carboxy-4-methyl-2-oxopentanoate + H+ + NADH  (cytosol)
   Genes: WP_043703793.1

13. 2-Oxo-4-methyl-3-carboxypentanoate decarboxylation, EC 1.1.1.85
   3-Carboxy-4-methyl-2-oxopentanoate + H+ -> 4-Methyl-2-oxopentanoate + CO2  (cytosol)
   Genes: none (spontaneous)

14. 3-isopropylmalate dehydratase, EC 4.2.1.33
   3-Carboxy-2-hydroxy-4-methylpentanoate <-> 2-Isopropylmaleate + H2O  (cytosol)
   Genes: WP_043703797.1 and WP_043703799.1

15. L-threonine deaminase, EC 4.3.1.19
   L-Threonine -> 2-Oxobutanoate + Ammonium  (cytosol)
   Genes: WP_043701017.1 or WP_052231826.1

16. 2-aceto-2-hydroxybutanoate synthase, EC 2.2.1.6
   2-Oxobutanoate + H+ + Pyruvate -> (S)-2-Aceto-2-hydroxybutanoate + CO2  (cytosol)
   Genes: WP_043701714.1 and WP_043701716.1

17. Ketol-acid reductoisomerase (2-Acetolactate), EC 1.1.1.86
   (S)-2-Aceto-2-hydroxybutanoate + H+ + NADPH <-> (R)-2,3-Dihydroxy-3-methylpentanoate + NADP+  (cytosol)
   Genes: WP_043701718.1

18. Dihydroxy-acid dehydratase (2,3-dihydroxy-3-methylpentanoate), EC 4.2.1.9
   (R)-2,3-Dihydroxy-3-methylpentanoate -> (S)-3-Methyl-2-oxopentanoate + H2O  (cytosol)
   Genes: WP_043697903.1 or WP_043704227.1

Genes: WP_043701714.1, WP_043701716.1, WP_043697903.1, WP_043704227.1, WP_043700736.1, WP_043698171.1, WP_043703793.1, WP_043703797.1, WP_043703799.1, WP_043701724.1, WP_043701718.1, WP_043701017.1, WP_052231826.1